Cell cycle organisation > organellar DNA replication > DNA recombination
Spirodela polyrhiza, MapMan bin assignment (PLAZA 5.0)

Identifier: 13.5.7
Parent bin: Cell cycle organisation > organellar DNA replication
Child terms with annotated genes: Cell cycle organisation > organellar DNA replication > DNA recombination > recombination mediator (Whirly) (3); Cell cycle organisation > organellar DNA replication > DNA recombination > recombination mediator (RAD52) (2); Cell cycle organisation > organellar DNA replication > DNA recombination > Holliday junction resolvase (MOC1) (1)

Cell cycle organisation > organellar DNA replication > DNA recombination > recombination mediator (Whirly) (3):
- Spipo0G0045800
- Spipo16G0056400
- Spipo8G0034000

Cell cycle organisation > organellar DNA replication > DNA recombination > recombination mediator (RAD52) (2):
- Spipo13G0041800
- Spipo13G0018500

Cell cycle organisation > organellar DNA replication > DNA recombination > Holliday junction resolvase (MOC1) (1):
Spipo22G0018700
